MapMan bin: Cell division > cell cycle organisation > sister chromatid separation > cohesin regulator complex > component SMC1/TTN8
Species: Chenopodium quinoa
Database: MapMan bin assignment (MapMan store resource 546)
Identifier: 13.2.5.1.1
Parent bin: Cell division > cell cycle organisation > sister chromatid separation > cohesin regulator complex

Genes assigned to this bin (2):
- aur62011867-ra
- aur62024710-ra
